One subsystem of Path2Models BMID000000142517, a genome-scale metabolic model of Gorilla gorilla gorilla: 28 reactions and 18 genes.
The model assigns no subsystems; reactions are grouped by the KEGG pathway of their KEGG reaction, so a group may be only a fragment of its pathway. Arrows are two-way because the pipeline did not curate directions.

1. 5,10-Methylenetetrahydrofolate:dUMP C-methyltransferase, EC 2.1.1.45
   (6R)-5,10-methylenetetrahydrofolate + dUMP <-> dTMP + dihydrofolate(2-)  (intracellular)
   Genes: TYMS
   KEGG R02101

2. 5,6,7,8-tetrahydrofolate:NAD+ oxidoreductase, EC 1.5.1.3
   H(+) + NADH(2-) + dihydrofolate(2-) <-> (6S)-5,6,7,8-tetrahydrofolate + NAD(+)  (intracellular)
   Genes: DHFR or DHFR2
   KEGG R00936

3. 5,10-methylenetetrahydrofolate:NAD+ oxidoreductase, EC 1.5.1.15, 1.5.1.5
   (6R)-5,10-methylenetetrahydrofolate + NAD(+) <-> NADH(2-) + (6R)-5,10-methenyltetrahydrofolate  (intracellular)
   Genes: MTHFD2L or MTHFD1
   KEGG R01218

4. R04326, EC 2.1.2.2
   H2O + N(1)-(5-phospho-D-ribosyl)glycinamide(1-) + (6R)-5,10-methenyltetrahydrofolate <-> 2 H(+) + N(2)-formyl-N(1)-(5-phospho-D-ribosyl)glycinamide(2-) + (6S)-5,6,7,8-tetrahydrofolate  (intracellular)
   Genes: GART or GART
   KEGG R04326

5. 10-Formyltetrahydrofolate:5'-phosphoribosylglycinamide formyltransferase, EC 2.1.2.2
   H(+) + N(2)-formyl-N(1)-(5-phospho-D-ribosyl)glycinamide(2-) + (6S)-5,6,7,8-tetrahydrofolate <-> 10-formyltetrahydrofolate(2-) + N(1)-(5-phospho-D-ribosyl)glycinamide(1-)  (intracellular)
   Genes: GART or GART or ATIC or MTHFD1
   KEGG R04325

6. 10-Formyltetrahydrofolate:5'-phosphoribosyl-5-amino-4-imidazolecarboxamide formyltransferase, EC 2.1.2.3
   10-formyltetrahydrofolate(2-) + 5-amino-1-(5-phospho-D-ribosyl)imidazole-4-carboxamide(2-) <-> 5-formamido-1-(5-phospho-D-ribosyl)imidazole-4-carboxamide(2-) + (6S)-5,6,7,8-tetrahydrofolate  (intracellular)
   Genes: ATIC or GART or GART or MTHFD1
   KEGG R04560

7. 5,10-Methylenetetrahydrofolate:glycine hydroxymethyltransferase, EC 2.1.2.1
   (6R)-5,10-methylenetetrahydrofolate + H2O + glycine <-> L-serine + (6S)-5,6,7,8-tetrahydrofolate  (intracellular)
   Genes: SHMT1 or SHMT2 or AMT
   KEGG R00945

8. S-aminomethyldihydrolipoylprotein:(6S)-tetrahydrofolate aminomethyltransferase (ammonia-forming), EC 2.1.2.10
   NH4(+) + dihydrolipoylprotein + (6R)-5,10-methylenetetrahydrofolate <-> (6S)-5,6,7,8-tetrahydrofolate + S(8)-aminomethyldihydrolipoylprotein  (intracellular)
   Genes: AMT or SHMT1 or SHMT2
   KEGG R04125

9. 5-Methyltetrahydrofolate:L-homocysteine S-methyltransferase, EC 2.1.1.13, 2.1.1.14
   L-methionine zwitterion + (6S)-5,6,7,8-tetrahydrofolate <-> homocysteine zwitterion + 5-methyltetrahydrofolate(2-)  (intracellular)
   Genes: MTR or BHMT
   KEGG R00946

10. 5-methyltetrahydrofolate:NADP+ oxidoreductase, EC 1.5.1.20, 1.7.99.5
   H(+) + (6R)-5,10-methylenetetrahydrofolate + NADPH <-> 5-methyltetrahydrofolate(2-) + NADP(+)  (intracellular)
   Genes: MTHFR
   KEGG R01224

11. 5-methyltetrahydrofolate:NAD+ oxidoreductase, EC 1.5.1.20
   H(+) + NADH(2-) + (6R)-5,10-methylenetetrahydrofolate <-> 5-methyltetrahydrofolate(2-) + NAD(+)  (intracellular)
   Genes: MTHFR
   KEGG R07168

12. 5-methyltetrahydrofolate:ferredoxin oxidoreductase, EC 1.5.7.1
   2 H(+) + 2 reduced ferredoxin + (6R)-5,10-methylenetetrahydrofolate <-> 2 oxidized ferredoxin + 5-methyltetrahydrofolate(2-)  (intracellular)
   Genes: MTHFR
   KEGG R01217

13. dihydrofolate:NAD+ oxidoreductase, EC 1.5.1.3
   H(+) + NADH(2-) + folate <-> dihydrofolate(2-) + NAD(+)  (intracellular)
   Genes: DHFR or DHFR2
   KEGG R02235

14. 5,6,7,8-tetrahydrofolate:NADP+ oxidoreductase, EC 1.5.1.3
   H(+) + dihydrofolate(2-) + NADPH <-> NADP(+) + (6S)-5,6,7,8-tetrahydrofolate  (intracellular)
   Genes: DHFR or DHFR2
   KEGG R00939

15. dihydrofolate:NADP+ oxidoreductase, EC 1.5.1.3
   H(+) + NADPH + folate <-> dihydrofolate(2-) + NADP(+)  (intracellular)
   Genes: DHFR or DHFR2
   KEGG R02236

16. 5,10-methylenetetrahydrofolate:NADP+ oxidoreductase, EC 1.5.1.5
   (6R)-5,10-methylenetetrahydrofolate + NADP(+) <-> (6R)-5,10-methenyltetrahydrofolate + NADPH  (intracellular)
   Genes: MTHFD1 or MTHFD2L
   KEGG R01220

17. 5-Formiminotetrahydrofolate ammonia-lyase (cyclizing), EC 4.3.1.4
   2 H(+) + 5-formimidoyltetrahydrofolate(2-) <-> NH4(+) + (6R)-5,10-methenyltetrahydrofolate  (intracellular)
   Genes: FTCD
   KEGG R02302

18. 5,10-Methenyltetrahydrofolate 5-hydrolase (decyclizing), EC 3.5.4.9, 6.3.4.3
   H2O + (6R)-5,10-methenyltetrahydrofolate <-> H(+) + 10-formyltetrahydrofolate(2-)  (intracellular)
   Genes: MTHFD2L or MTHFD1
   KEGG R01655

19. 10-Formyltetrahydrofolate:L-methionyl-tRNA N-formyltransferase, EC 2.1.2.9
   (6S)-5,6,7,8-tetrahydrofolate + N-formylmethionyl-tRNA(fMet) <-> 10-formyltetrahydrofolate(2-) + Met-tRNA(Met)  (intracellular)
   Genes: MTFMT
   KEGG R03940

20. 10-formyltetrahydrofolate:NADP+ oxidoreductase, EC 1.5.1.6
   H2O + 10-formyltetrahydrofolate(2-) + NADP(+) <-> H(+) + CO(2) + NADPH + (6S)-5,6,7,8-tetrahydrofolate  (intracellular)
   Genes: ALDH1L1 or ALDH1L2
   KEGG R00941

21. 5-Formiminotetrahydrofolate:L-glutamate N-formiminotransferase, EC 2.1.2.5, 4.3.1.4
   L-glutamate + 5-formimidoyltetrahydrofolate(2-) <-> N-formimidoyl-L-glutamate(1-) + (6S)-5,6,7,8-tetrahydrofolate  (intracellular)
   Genes: FTCD
   KEGG R02287

22. 5-Formyltetrahydrofolate:L-glutamate N-formiminotransferase, EC 2.1.2.5
   H(+) + N-formyl-L-glutamate(2-) + (6S)-5,6,7,8-tetrahydrofolate <-> L-glutamate + 5-Formyltetrahydrofolate  (intracellular)
   Genes: FTCD
   KEGG R03189

23. 5-Formyltetrahydrofolate cyclo-ligase (ADP-forming), EC 6.3.3.2
   H(+) + ATP + 5-Formyltetrahydrofolate <-> H(+) + (6R)-5,10-methenyltetrahydrofolate + ADP + phosphate  (intracellular)
   Genes: MTHFS
   KEGG R02301

24. S-Aminomethyldihydrolipoylprotein:(6S)-tetrahydrofolate aminomethyltransferase (ammonia-forming), EC 2.1.2.10
   H2O + (6R)-5,10-methenyltetrahydrofolate <-> H(+) + 5-Formyltetrahydrofolate  (intracellular)
   Genes: AMT
   KEGG R02300

25. Formate:tetrahydrofolate ligase (ADP-forming), EC 3.5.4.9, 6.3.4.3
   ATP + formate + (6S)-5,6,7,8-tetrahydrofolate <-> 10-formyltetrahydrofolate(2-) + ADP + phosphate  (intracellular)
   Genes: MTHFD1 or ATIC or GART or GART
   KEGG R00943

26. 5,6,7,8-tetrahydrofolate:NAD+ oxidoreductase, EC 1.5.1.3
   2 H(+) + 2 NADH(2-) + folate <-> (6S)-5,6,7,8-tetrahydrofolate + 2 NAD(+)  (intracellular)
   Genes: DHFR or DHFR2
   KEGG R00937

27. 5,6,7,8-tetrahydrofolate:NADP+ oxidoreductase, EC 1.5.1.3
   2 H(+) + 2 NADPH + folate <-> 2 NADP(+) + (6S)-5,6,7,8-tetrahydrofolate  (intracellular)
   Genes: DHFR or DHFR2
   KEGG R00940

28. 5,10-Methylenetetrahydrofolate:D-alanine 2-hydroxymethyltransferase, EC 2.1.2.7
   D-alanine zwitterion + (6R)-5,10-methylenetetrahydrofolate + H2O <-> 2-methylserine zwitterion + (6S)-5,6,7,8-tetrahydrofolate  (intracellular)
   Genes: SHMT1 or SHMT2 or AMT
   KEGG R01225

Genes: GART, ATIC, MTHFD1, TYMS, SHMT1, SHMT2, AMT, MTR, BHMT, FTCD, MTHFD2L, DHFR, DHFR2, MTHFR, MTHFS, MTFMT, ALDH1L1, ALDH1L2

Subsystem: One carbon pool by folate